Organism: Culicoidibacter larvae. Proteins placed by automatic annotation (unreviewed entries).

Sub-pathway: glutathione from L-cysteine and L-glutamate
Step 1 of 2: glutamate--cysteine ligase (EC 6.3.2.2). Genes: gshAB (FEZ08_01000, A0A5R8QIF6)
  L-cysteine + L-glutamate + ATP = gamma-L-glutamyl-L-cysteine + ADP + phosphate + H(+) [RHEA:13285]

Pathway: glutathione biosynthesis (sulfur metabolism) in Culicoidibacter larvae.
